Pathway: Fatty acid degradation - Pseudanabaena sp. ABRG5-3
KEGG pathway pser00071
Organism: Pseudanabaena sp. ABRG5-3 (Prokaryotes > Bacteria > Cyanobacteriota > Pseudanabaena)
Genes are placed on KEGG's reference pathway by orthology. The organism may not use every step.
Class: Metabolism > Lipid metabolism

[Reactions]
Hexadecanoic acid <=> Palmitoyl-CoA. ATP + Hexadecanoic acid + CoA <=> AMP + Palmitoyl-CoA + Diphosphate (R01280, EC 6.2.1.3). Catalysed by long-chain-fatty-acid---CoA ligase: ABRG53_0190.
Primary alcohol <=> Aldehyde. Primary alcohol + NAD+ <=> Aldehyde + NADH + H+ (R00623, EC 1.1.1.1). Catalysed by S-(hydroxymethyl)glutathione dehydrogenase / alcohol dehydrogenase: ABRG53_0033; acetaldehyde dehydrogenase / alcohol dehydrogenase: ABRG53_3971.
Aldehyde <=> Fatty acid. Aldehyde + NAD+ + H2O <=> Fatty acid + NADH + H+ (R00631, EC 1.2.1.3). Catalysed by aldehyde dehydrogenase (NAD+): ABRG53_4268.

[Modules complete in this genome]
beta-Oxidation, acyl-CoA synthesis (M00086)
